Organism: Zea mays CML103
Source: MaizeGDB_E2P2_CML103 E2P2 pathway table (computationally predicted pathway/genome database)

Reaction steps:
1. an oxidized electron carrier + glycolate => a reduced two electron carrier + glyoxylate (EC 1.1.99.14)
   enzyme: glycolate dehydrogenase, encoded by Zm00021ab117680
2. acetyl-CoA + H2O + glyoxylate => H+ + (S)-malate + coenzyme A (EC 2.3.3.9)
   enzyme: malate synthase, encoded by Zm00021ab079620

Genes (2): Zm00021ab117680, Zm00021ab079620

This is the pathway glycolate and glyoxylate degradation II

Identifier: GLYOXDEG-PWY
Synonyms: glyoxylate degradation
Pathway class: Glycolate Degradation
Evidence in the reference record: experimental

Summary (from the reference record of this pathway):
General background: Glycolate as an intermediate of the photorespiration pathway as well as glyoxylate an compound involved in the glyoxylate cycle are compounds that can branch off from those pathways. Both compounds are recycled as carbon and energy source in the glycolate and glyoxylate degradation (this pathway) which channels the metabolism towards the TCA cycle II (plants and fungi), the central component of carbohydrate metabolism. About the pathway: The two reactions of this pathway are embedded in other pathways as well (see photorespiration, glyoxylate cycle). The first step is catalyzed by glycolate dehydrogenase, the enzyme that oxidizes glycolate and forms glyoxylate. It has not been ruled out that the enzyme might be involved in other catalytic activities in vivo as well [PMID 14966218]. The second step is carried out by malate synthase, one of the key enzymes in the glyoxylate cycle. The enzyme has been identified in Arabidopsis and shown to be partially dispensable for lipid utilization and gluconeogenesis in Arabidopsis seedlings [PMID 15272001]. Usually the enzyme participates in storage lipid mobilization in germinating seeds and seedlings of higher plants by catalyzing the condensation of glyoxylate and acetyl coenzyme A to form malate [PMID 2914930].
